External stimuli response > pathogen > effector-triggered immunity (ETI) network > EDS1-PAD4/SAG101 signalling heterodimers > component SAG101
Brassica napus, MapMan bin assignment (PLAZA 5.0)

Identifier: 26.9.2.4.3
Parent bin: External stimuli response > pathogen > effector-triggered immunity (ETI) network > EDS1-PAD4/SAG101 signalling heterodimers

Genes assigned to this bin (8):
C03p07870, C03p07850, A03p06850, A03p06870, C03p07860, A10p23830, A10p23810, C09p62240
